Organism: Iodidimonas nitroreducens. Proteins placed by automatic annotation (unreviewed entries).

Sub-pathway: adenosylcobalamin from cob(II)yrinate a,c-diamide
Step 2 of 7: corrinoid adenosyltransferase (EC 2.5.1.17). Genes: pduO (JCM17846_31560, A0A5A7NCM2)
  2 cob(II)alamin + reduced [electron-transfer flavoprotein] + 2 ATP = 2 adenosylcob(III)alamin + 2 triphosphate + oxidized [electron-transfer flavoprotein] + 3 H(+) [RHEA:28671]
  2 cob(II)yrinate a,c diamide + reduced [electron-transfer flavoprotein] + 2 ATP = 2 adenosylcob(III)yrinate a,c-diamide + 2 triphosphate + oxidized [electron-transfer flavoprotein] + 3 H(+) [RHEA:11528]

Not placed at a step:
Other members. Genes: cobD (JCM17846_22980, A0A5A7NCB9)

Pathway: adenosylcobalamin biosynthesis (cofactor biosynthesis) in Iodidimonas nitroreducens.
